Organism: Macrococcoides goetzii. Proteins placed by automatic annotation (unreviewed entries).

Sub-pathway: IMP from 5-formamido-1-(5-phospho-D-ribosyl)imidazole-4-carboxamide
Step 1 of 1: IMP cyclohydrolase (EC 3.5.4.10); phosphoribosylaminoimidazolecarboxamide formyltransferase (EC 2.1.2.3). Genes: purH (BFS35_004965, A0A2G5NMI5)
  IMP + H2O = 5-formamido-1-(5-phospho-D-ribosyl)imidazole-4-carboxamide [RHEA:18445]
  (6R)-10-formyltetrahydrofolate + 5-amino-1-(5-phospho-beta-D-ribosyl)imidazole-4-carboxamide = 5-formamido-1-(5-phospho-D-ribosyl)imidazole-4-carboxamide + (6S)-5,6,7,8-tetrahydrofolate [RHEA:22192]

Sub-pathway: N(1)-(5-phospho-D-ribosyl)glycinamide from 5-phospho-alpha-D-ribose 1-diphosphate
Step 1 of 2: amidophosphoribosyltransferase (EC 2.4.2.14). Genes: purF (BFS35_004980, A0A364JQ03)
  5-phospho-beta-D-ribosylamine + L-glutamate + diphosphate = 5-phospho-alpha-D-ribose 1-diphosphate + L-glutamine + H2O [RHEA:14905]
Step 2 of 2: phosphoribosylamine--glycine ligase (EC 6.3.4.13). Genes: purD (BFS35_004960, A0A2G5NMV1)
  5-phospho-beta-D-ribosylamine + glycine + ATP = N(1)-(5-phospho-beta-D-ribosyl)glycinamide + ADP + phosphate + H(+) [RHEA:17453]

Sub-pathway: N(2)-formyl-N(1)-(5-phospho-D-ribosyl)glycinamide from N(1)-(5-phospho-D-ribosyl)glycinamide (10-formyl THF route)
Step 1 of 1: phosphoribosylglycinamide formyltransferase 1 (EC 2.1.2.2). Genes: purN (BFS35_004970, A0A2G5NPJ8)
  N(1)-(5-phospho-beta-D-ribosyl)glycinamide + (6R)-10-formyltetrahydrofolate = N(2)-formyl-N(1)-(5-phospho-beta-D-ribosyl)glycinamide + (6S)-5,6,7,8-tetrahydrofolate + H(+) [RHEA:15053]

Sub-pathway: 5-amino-1-(5-phospho-D-ribosyl)imidazole from N(2)-formyl-N(1)-(5-phospho-D-ribosyl)glycinamide
Step 1 of 2: phosphoribosylformylglycinamidine synthase (EC 6.3.5.3). Genes: purL (BFS35_004985, A0A2G5NMM0), purS (BFS35_004995, A0A2G5NNV3)
  N(2)-formyl-N(1)-(5-phospho-beta-D-ribosyl)glycinamide + L-glutamine + ATP + H2O = 2-formamido-N(1)-(5-O-phospho-beta-D-ribosyl)acetamidine + L-glutamate + ADP + phosphate + H(+) [RHEA:17129]
Step 1 of 2: phosphoribosylformylglycinamidine synthase (EC 6.3.5.3); glutaminase (EC 3.5.1.2). Genes: purQ (BFS35_004990, A0A2G5NMG0)
  N(2)-formyl-N(1)-(5-phospho-beta-D-ribosyl)glycinamide + L-glutamine + ATP + H2O = 2-formamido-N(1)-(5-O-phospho-beta-D-ribosyl)acetamidine + L-glutamate + ADP + phosphate + H(+) [RHEA:17129]
  L-glutamine + H2O = L-glutamate + NH4(+) [RHEA:15889]
Step 2 of 2: phosphoribosylformylglycinamidine cyclo-ligase (EC 6.3.3.1). Genes: purM (BFS35_004975, A0A2G5NNU3)
  2-formamido-N(1)-(5-O-phospho-beta-D-ribosyl)acetamidine + ATP = 5-amino-1-(5-phospho-beta-D-ribosyl)imidazole + ADP + phosphate + H(+) [RHEA:23032]

Sub-pathway: 5-amino-1-(5-phospho-D-ribosyl)imidazole-4-carboxylate from 5-amino-1-(5-phospho-D-ribosyl)imidazole (N5-CAIR route)
Step 1 of 2: 5-(carboxyamino)imidazole ribonucleotide synthase (EC 6.3.4.18). Genes: purK (BFS35_005005, A0A2G5NMH3)
  5-amino-1-(5-phospho-beta-D-ribosyl)imidazole + hydrogencarbonate + ATP = 5-carboxyamino-1-(5-phospho-D-ribosyl)imidazole + ADP + phosphate + 2 H(+) [RHEA:19317]
Step 2 of 2: 5-(carboxyamino)imidazole ribonucleotide mutase (EC 5.4.99.18). Genes: purE (BFS35_005010, A0A2G5NMF9)
  5-carboxyamino-1-(5-phospho-D-ribosyl)imidazole + H(+) = 5-amino-1-(5-phospho-D-ribosyl)imidazole-4-carboxylate [RHEA:13193]

Sub-pathway: 5-amino-1-(5-phospho-D-ribosyl)imidazole-4-carboxamide from 5-amino-1-(5-phospho-D-ribosyl)imidazole-4-carboxylate
Step 1 of 2: phosphoribosylaminoimidazolesuccinocarboxamide synthase (EC 6.3.2.6). Genes: purC (BFS35_005000, A0A2G5NMJ2)
  5-amino-1-(5-phospho-D-ribosyl)imidazole-4-carboxylate + L-aspartate + ATP = (2S)-2-[5-amino-1-(5-phospho-beta-D-ribosyl)imidazole-4-carboxamido]succinate + ADP + phosphate + 2 H(+) [RHEA:22628]
Step 2 of 2: adenylosuccinate lyase (EC 4.3.2.2). Genes: BFS35_009850 (A0A2G5NM39)
  N(6)-(1,2-dicarboxyethyl)-AMP = fumarate + AMP [RHEA:16853]
  (2S)-2-[5-amino-1-(5-phospho-beta-D-ribosyl)imidazole-4-carboxamido]succinate = 5-amino-1-(5-phospho-beta-D-ribosyl)imidazole-4-carboxamide + fumarate [RHEA:23920]

Pathway: IMP biosynthesis via de novo pathway (purine metabolism) in Macrococcoides goetzii.
